LPS lipid A biosynthesis in Clostridium paraputrificum

Class: Bacterial outer membrane biogenesis. Proteins placed by automatic annotation (unreviewed entries).

Member: UDP-N-acetylglucosamine diphosphorylase (EC 2.7.7.23); glucosamine-1-phosphate N-acetyltransferase (EC 2.3.1.157). Genes: glmU (CP373A1_12155, A0A1B8RN84)
  N-acetyl-alpha-D-glucosamine 1-phosphate + UTP + H(+) = UDP-N-acetyl-alpha-D-glucosamine + diphosphate [RHEA:13509]
  alpha-D-glucosamine 1-phosphate + acetyl-CoA = N-acetyl-alpha-D-glucosamine 1-phosphate + CoA + H(+) [RHEA:13725]
